# Nitrogen metabolism - Capnocytophaga stomatis
KEGG pathway csto00910
Organism: Capnocytophaga stomatis (Prokaryotes > Bacteria > Bacteroidota > Capnocytophaga)
Genes are placed on KEGG's reference pathway by orthology. The organism may not use every step.
Class: Metabolism > Energy metabolism

The biological process of the nitrogen cycle is a complex interplay among different microorganisms catalyzing different reactions, where nitrogen is found in various oxidation states ranging from +5 in nitrate to -3 in ammonia. The core nitrogen cycle involves four reduction pathways and two oxidation pathways. Nitrogen fixation is the process of reducing atmospheric molecular nitrogen to ammonia, a biologically useful reduced form incorporated into amino acids and other vital compounds. The ability of fixing atmospheric nitrogen by the nitrogenase enzyme complex is present in restricted prokaryotes (diazotrophs). The other reduction pathways are assimilatory nitrate reduction and dissimilatory nitrate reduction both for conversion to ammonia, and denitrification. Denitrification is a respiration in which nitrate or nitrite is reduced as a terminal electron acceptor under low oxygen or anoxic conditions, producing gaseous nitrogen compounds (N2, NO and N2O) to the atmosphere. The two oxidation pathways are nitrification and anaerobic ammonium oxidation (anammox). Nitrification is the oxidation of ammonia (NH3) with oxygen into nitrite followed by the oxidation of nitrite into nitrate. The first step is performed by ammonia-oxidizing microorganisms (e.g., Nitrosomonas and Nitrosococcus) and the second step by nitrite-oxidizing microorganisms (e.g., Nitrobacter). Anammox is a biochemical process of oxidizing ammonium (NH4+) into dinitrogen gas (N2) using nitrite as an electron acceptor. It occurs in the anammoxosome, a membrane bound compartment inside the cytoplasm, of anammox bacteria (e.g., Planctomycetes).

Reactions
* Nitrous oxide => Nitrogen. Nitrogen + 2 Ferricytochrome c + H2O <=> Nitrous oxide + 2 Ferrocytochrome c + 2 H+ (R02804, EC 1.7.2.4). Catalysed by nitrous-oxide reductase: CGC58_10535.
* Nitrite => Ammonia. Ammonia + 2 H2O + 6 Ferricytochrome c <=> Nitrite + 6 Ferrocytochrome c + 6 H+ (R05712, EC 1.7.2.2). Catalysed by nitrite reductase (cytochrome c-552): CGC58_12065; cytochrome c nitrite reductase small subunit: nrfH (CGC58_12060).
* Ammonia => L-Glutamine. ATP + L-Glutamate + Ammonia <=> ADP + Orthophosphate + L-Glutamine (R00253, EC 6.3.1.2). Catalysed by glutamine synthetase: CGC58_04140.
* L-Glutamate <=> Ammonia. L-Glutamate + NAD+ + H2O <=> 2-Oxoglutarate + Ammonia + NADH + H+ (R00243, EC 1.4.1.3). Catalysed by glutamate dehydrogenase (NAD(P)+): CGC58_00210.
* L-Glutamate <=> Ammonia. L-Glutamate + NADP+ + H2O <=> 2-Oxoglutarate + Ammonia + NADPH + H+ (R00248, EC 1.4.1.3). Catalysed by glutamate dehydrogenase (NAD(P)+): CGC58_00210.
* CO2 => HCO3-. HCO3- + H+ <=> CO2 + H2O (R10092, EC 4.2.1.1). Catalysed by carbonic anhydrase: CGC58_06105.
